One subsystem of phaeogem Chrysoparadoxa australica, a genome-scale metabolic model of Chrysoparadoxa australica: 5 reactions and 1 gene.

reaction | equation | compartment | EC | gene rule | PMID
Spermidine:(acceptor) oxidoreductase | spermidine + dioxygen + H2O => propane-1,3-diamine + 4-aminobutanal + hydrogen peroxide | cytosol | - | C_australica_Contig_96_9_1 | -
rxn05118 | 4-aminobutanal <=> 1-pyrroline + H2O | cytosol | - | - | -
RXN-6421 | H2O + spermine + dioxygen => hydrogen peroxide + N-(3-aminopropyl)-4-aminobutanal + propane-1,3-diamine | cytosol | - | C_australica_Contig_96_9_1 | -
RXN-6424 | N-(3-aminopropyl)-4-aminobutanal => 1-(3-aminopropyl)-pyrrolinium + H2O | cytosol | - | - | -
RXN-6425 | 1-(3-aminopropyl)-pyrrolinium => H+ + 1,5-diazabicyclononane | cytosol | - | - | -

Subsystem: spermine and spermidine degradation II